Organism: Mangrovimonas yunxiaonensis. Proteins placed by automatic annotation (unreviewed entries).

Other members. Genes: efp (IA57_11680, A0A084THA3)

Pathway: polypeptide chain elongation (protein biosynthesis) in Mangrovimonas yunxiaonensis.
